L-methionine biosynthesis via salvage pathway in Spiroplasma phoeniceum P40

Class: Amino-acid biosynthesis. Proteins placed by automatic annotation (unreviewed entries).

Other members. Genes: SDAV_001448 (A0A345DQC4)
